Organism: Isoptericola dokdonensis DS-3. Proteins placed by automatic annotation (unreviewed entries).

Other members. Genes: crtB (I598_2037, A0A161ILY2)

Pathway: phytoene biosynthesis (carotenoid biosynthesis) in Isoptericola dokdonensis DS-3.
